Fatty acid synthesis in Eggerthella lenta A2
Subsystem of AGORA2 Eggerthella lenta A2, a genome-scale metabolic model of Eggerthella lenta A2, version 2.01. It holds 96 reactions and 28 genes.

1. 3-oxoacyl-[acyl-carrier-protein] synthase (n-C10:0), EC 2.3.1.41
   proton + Malonyl-[acyl-carrier protein] + Octanoyl-ACP (n-C8:0ACP) -> 3-Oxodecanoyl-[acyl-carrier protein] + acyl carrier protein + Carbon dioxide  (cytosol)
   Genes: ((Eggerthella_lenta_A2.CDS.1884 or Eggerthella_lenta_A2.CDS.1884_CDS) and (Eggerthella_lenta_A2.CDS.2886 or Eggerthella_lenta_A2.CDS.2886_CDS)) or (Eggerthella_lenta_A2.CDS.474 or Eggerthella_lenta_A2.CDS.474_CDS)

2. 3-oxoacyl-[acyl-carrier-protein] reductase (n-C10:0), EC 1.1.1.100
   3-Oxodecanoyl-[acyl-carrier protein] + proton + Nicotinamide adenine dinucleotide phosphate - reduced <-> (R)-3-Hydroxydecanoyl-[acyl-carrier protein] + Nicotinamide adenine dinucleotide phosphate  (cytosol)
   Genes: Eggerthella_lenta_A2.CDS.1885_CDS or Eggerthella_lenta_A2.CDS.819_CDS or Eggerthella_lenta_A2.CDS.2705 or Eggerthella_lenta_A2.CDS.2705_CDS or Eggerthella_lenta_A2.CDS.819 or Eggerthella_lenta_A2.CDS.1885

3. 10-methyl-undecanoyl-ACPmalonyl-[acyl-carrier-protein] C-acyltransferase (decarboxylating), EC 2.3.1.41
   10-methyl-undecanoyl-ACP + proton + Malonyl-[acyl-carrier protein] -> 12-methyl-3-oxo-tridecanoyl-ACP + acyl carrier protein + Carbon dioxide  (cytosol)
   Genes: (Eggerthella_lenta_A2.CDS.2886 or Eggerthella_lenta_A2.CDS.2886_CDS) and (Eggerthella_lenta_A2.CDS.1884_CDS or Eggerthella_lenta_A2.CDS.1884)

4. 12-methyl-3-oxo-tridecanoyl-ACPNADP+ oxidoreductase, EC 1.1.1.100
   12-methyl-3-oxo-tridecanoyl-ACP + proton + Nicotinamide adenine dinucleotide phosphate - reduced <-> 12-methyl-3-hydroxy-tridecanoyl-ACP + Nicotinamide adenine dinucleotide phosphate  (cytosol)
   Genes: Eggerthella_lenta_A2.CDS.2705_CDS or Eggerthella_lenta_A2.CDS.1885 or Eggerthella_lenta_A2.CDS.819 or Eggerthella_lenta_A2.CDS.2705 or Eggerthella_lenta_A2.CDS.1885_CDS or Eggerthella_lenta_A2.CDS.819_CDS

5. 3-oxoacyl-[acyl-carrier-protein] synthase (n-C12:0), EC 2.3.1.41
   Decanoyl-ACP (n-C10:0ACP) + proton + Malonyl-[acyl-carrier protein] -> 3-Oxododecanoyl-[acyl-carrier protein] + acyl carrier protein + Carbon dioxide  (cytosol)
   Genes: ((Eggerthella_lenta_A2.CDS.2886_CDS or Eggerthella_lenta_A2.CDS.2886) and (Eggerthella_lenta_A2.CDS.1884 or Eggerthella_lenta_A2.CDS.1884_CDS)) or (Eggerthella_lenta_A2.CDS.474_CDS or Eggerthella_lenta_A2.CDS.474)

6. 3-oxoacyl-[acyl-carrier-protein] reductase (n-C12:0), EC 1.1.1.100
   3-Oxododecanoyl-[acyl-carrier protein] + proton + Nicotinamide adenine dinucleotide phosphate - reduced <-> (R)-3-Hydroxydodecanoyl-[acyl-carrier protein] + Nicotinamide adenine dinucleotide phosphate  (cytosol)
   Genes: Eggerthella_lenta_A2.CDS.2705 or Eggerthella_lenta_A2.CDS.2705_CDS or Eggerthella_lenta_A2.CDS.819 or Eggerthella_lenta_A2.CDS.1885 or Eggerthella_lenta_A2.CDS.1885_CDS or Eggerthella_lenta_A2.CDS.819_CDS

7. 12-methyl-tridecanoyl-ACPmalonyl-[acyl-carrier-protein] C-acyltransferase (decarboxylating), EC 2.3.1.41
   12-methyl-tridecanoyl-ACP + proton + Malonyl-[acyl-carrier protein] -> 14-methyl-3-oxo-pentadecanoyl-ACP + acyl carrier protein + Carbon dioxide  (cytosol)
   Genes: (Eggerthella_lenta_A2.CDS.1884_CDS or Eggerthella_lenta_A2.CDS.1884) and (Eggerthella_lenta_A2.CDS.2886 or Eggerthella_lenta_A2.CDS.2886_CDS)

8. 14-methyl-3-oxo-pentadecanoyl-ACPNADP+ oxidoreductase, EC 1.1.1.100
   14-methyl-3-oxo-pentadecanoyl-ACP + proton + Nicotinamide adenine dinucleotide phosphate - reduced <-> 14-methyl-3-hydroxy-pentadecanoyl-ACP + Nicotinamide adenine dinucleotide phosphate  (cytosol)
   Genes: Eggerthella_lenta_A2.CDS.819_CDS or Eggerthella_lenta_A2.CDS.1885_CDS or Eggerthella_lenta_A2.CDS.2705 or Eggerthella_lenta_A2.CDS.2705_CDS or Eggerthella_lenta_A2.CDS.819 or Eggerthella_lenta_A2.CDS.1885

9. 3-oxoacyl-[acyl-carrier-protein] synthase (n-C14:0), EC 2.3.1.41
   Dodecanoyl-ACP (n-C12:0ACP) + proton + Malonyl-[acyl-carrier protein] -> 3-Oxotetradecanoyl-[acyl-carrier protein] + acyl carrier protein + Carbon dioxide  (cytosol)
   Genes: ((Eggerthella_lenta_A2.CDS.1884 or Eggerthella_lenta_A2.CDS.1884_CDS) and (Eggerthella_lenta_A2.CDS.2886_CDS or Eggerthella_lenta_A2.CDS.2886)) or (Eggerthella_lenta_A2.CDS.474_CDS or Eggerthella_lenta_A2.CDS.474)

10. 3-oxoacyl-[acyl-carrier-protein] reductase (n-C14:0), EC 1.1.1.100
   3-Oxotetradecanoyl-[acyl-carrier protein] + proton + Nicotinamide adenine dinucleotide phosphate - reduced <-> (R)-3-Hydroxytetradecanoyl-[acyl-carrier protein] + Nicotinamide adenine dinucleotide phosphate  (cytosol)
   Genes: Eggerthella_lenta_A2.CDS.819_CDS or Eggerthella_lenta_A2.CDS.1885_CDS or Eggerthella_lenta_A2.CDS.2705 or Eggerthella_lenta_A2.CDS.2705_CDS or Eggerthella_lenta_A2.CDS.819 or Eggerthella_lenta_A2.CDS.1885

11. 3-oxoacyl-[acyl-carrier-protein] synthase (n-C16:0), EC 2.3.1.41
   proton + Malonyl-[acyl-carrier protein] + Myristoyl-ACP (n-C14:0ACP) -> 3-Oxohexadecanoyl-[acyl-carrier protein] + acyl carrier protein + Carbon dioxide  (cytosol)
   Genes: ((Eggerthella_lenta_A2.CDS.2886 or Eggerthella_lenta_A2.CDS.2886_CDS) and (Eggerthella_lenta_A2.CDS.1884 or Eggerthella_lenta_A2.CDS.1884_CDS)) or (Eggerthella_lenta_A2.CDS.474 or Eggerthella_lenta_A2.CDS.474_CDS)

12. 3-oxoacyl-[acyl-carrier-protein] reductase (n-C16:0), EC 1.1.1.100
   3-Oxohexadecanoyl-[acyl-carrier protein] + proton + Nicotinamide adenine dinucleotide phosphate - reduced <-> R-3-hydroxypalmitoyl-[acyl-carrier protein] + Nicotinamide adenine dinucleotide phosphate  (cytosol)
   Genes: Eggerthella_lenta_A2.CDS.1885_CDS or Eggerthella_lenta_A2.CDS.819_CDS or Eggerthella_lenta_A2.CDS.1885 or Eggerthella_lenta_A2.CDS.2705_CDS or Eggerthella_lenta_A2.CDS.819 or Eggerthella_lenta_A2.CDS.2705

13. 3-oxoacyl-[acyl-carrier-protein] synthase (n-C18:0), EC 2.3.1.41
   proton + Malonyl-[acyl-carrier protein] + Palmitoyl-ACP (n-C16:0ACP) -> 3-Oxooctadecanoyl-[acyl-carrier protein] + acyl carrier protein + Carbon dioxide  (cytosol)
   Genes: (Eggerthella_lenta_A2.CDS.1884 or Eggerthella_lenta_A2.CDS.1884_CDS) and (Eggerthella_lenta_A2.CDS.2886 or Eggerthella_lenta_A2.CDS.2886_CDS)

14. 3-oxoacyl-[acyl-carrier-protein] reductase (n-C18:0), EC 1.1.1.100
   3-Oxooctadecanoyl-[acyl-carrier protein] + proton + Nicotinamide adenine dinucleotide phosphate - reduced <-> (R)-3-Hydroxyoctadecanoyl-[acyl-carrier protein] + Nicotinamide adenine dinucleotide phosphate  (cytosol)
   Genes: Eggerthella_lenta_A2.CDS.2705 or Eggerthella_lenta_A2.CDS.2705_CDS or Eggerthella_lenta_A2.CDS.1885 or Eggerthella_lenta_A2.CDS.819 or Eggerthella_lenta_A2.CDS.1885_CDS or Eggerthella_lenta_A2.CDS.819_CDS

15. 2-methylpropionyl-ACPmalonyl-[acyl-carrier-protein] C-acyltransferase (decarboxylating), EC 2.3.1.41
   2-methylpropionyl-ACP,isobutyryl-ACP + proton + Malonyl-[acyl-carrier protein] -> 4-methyl-3-oxo-pentanoyl-ACP + acyl carrier protein + Carbon dioxide  (cytosol)
   Genes: (Eggerthella_lenta_A2.CDS.1884_CDS or Eggerthella_lenta_A2.CDS.1884) and (Eggerthella_lenta_A2.CDS.2886 or Eggerthella_lenta_A2.CDS.2886_CDS)

16. 4-methyl-3-oxo-pentanoyl-ACPNADP+ oxidoreductase, EC 1.1.1.100
   4-methyl-3-oxo-pentanoyl-ACP + proton + Nicotinamide adenine dinucleotide phosphate - reduced <-> 4-methyl-3-hydroxy-pentanoyl-ACP + Nicotinamide adenine dinucleotide phosphate  (cytosol)
   Genes: Eggerthella_lenta_A2.CDS.2705 or Eggerthella_lenta_A2.CDS.2705_CDS or Eggerthella_lenta_A2.CDS.819 or Eggerthella_lenta_A2.CDS.1885 or Eggerthella_lenta_A2.CDS.1885_CDS or Eggerthella_lenta_A2.CDS.819_CDS

17. 3-methylbutanoyl-ACPmalonyl-[acyl-carrier-protein] C-acyltransferase (decarboxylating), EC 2.3.1.41
   3-methylbutanoyl-ACP,isovaleryl-ACP + proton + Malonyl-[acyl-carrier protein] -> 5-methyl-3-oxo-hexanoyl-ACP + acyl carrier protein + Carbon dioxide  (cytosol)
   Genes: (Eggerthella_lenta_A2.CDS.1884 or Eggerthella_lenta_A2.CDS.1884_CDS) and (Eggerthella_lenta_A2.CDS.2886_CDS or Eggerthella_lenta_A2.CDS.2886)

18. 5-methyl-3-oxo-hexanoyl-ACPNADP+ oxidoreductase, EC 1.1.1.100
   5-methyl-3-oxo-hexanoyl-ACP + proton + Nicotinamide adenine dinucleotide phosphate - reduced <-> 5-methyl-3-hydroxy-hexanoyl-ACP + Nicotinamide adenine dinucleotide phosphate  (cytosol)
   Genes: Eggerthella_lenta_A2.CDS.1885_CDS or Eggerthella_lenta_A2.CDS.819_CDS or Eggerthella_lenta_A2.CDS.2705_CDS or Eggerthella_lenta_A2.CDS.819 or Eggerthella_lenta_A2.CDS.1885 or Eggerthella_lenta_A2.CDS.2705

19. 5-methyl-3-hydroxy-hexanoyl-ACP hydro-lyase, EC 4.2.1.59
   5-methyl-3-hydroxy-hexanoyl-ACP -> 5-methyl-trans-hex-2-enoyl-ACP + Water  (cytosol)

20. 5-methyl-trans-hex-2-enoyl-ACPNAD+ oxidoreductase (A-specific), EC 1.3.1.9
   5-methyl-trans-hex-2-enoyl-ACP + proton + Nicotinamide adenine dinucleotide - reduced -> 5-methyl-hexanoyl-ACP + Nicotinamide adenine dinucleotide  (cytosol)

21. 5-methyl-hexanoyl-ACPmalonyl-[acyl-carrier-protein] C-acyltransferase (decarboxylating), EC 2.3.1.41
   5-methyl-hexanoyl-ACP + proton + Malonyl-[acyl-carrier protein] -> 7-methyl-3-oxo-octanoyl-ACP + acyl carrier protein + Carbon dioxide  (cytosol)
   Genes: (Eggerthella_lenta_A2.CDS.2886_CDS or Eggerthella_lenta_A2.CDS.2886) and (Eggerthella_lenta_A2.CDS.1884_CDS or Eggerthella_lenta_A2.CDS.1884)

22. 7-methyl-3-oxo-octanoyl-ACPNADP+ oxidoreductase, EC 1.1.1.100
   7-methyl-3-oxo-octanoyl-ACP + proton + Nicotinamide adenine dinucleotide phosphate - reduced <-> 7-methyl-3-hydroxy-octanoyl-ACP + Nicotinamide adenine dinucleotide phosphate  (cytosol)
   Genes: Eggerthella_lenta_A2.CDS.2705 or Eggerthella_lenta_A2.CDS.1885 or Eggerthella_lenta_A2.CDS.2705_CDS or Eggerthella_lenta_A2.CDS.819 or Eggerthella_lenta_A2.CDS.1885_CDS or Eggerthella_lenta_A2.CDS.819_CDS

23. 7-methyl-3-hydroxy-octanoyl-ACP hydro-lyase, EC 4.2.1.59
   7-methyl-3-hydroxy-octanoyl-ACP -> 7-methyl-trans-oct-2-enoyl-ACP + Water  (cytosol)

24. 7-methyl-trans-oct-2-enoyl-ACPNAD+ oxidoreductase (A-specific), EC 1.3.1.9
   7-methyl-trans-oct-2-enoyl-ACP + proton + Nicotinamide adenine dinucleotide - reduced -> 7-methyl-octanoyl-ACP + Nicotinamide adenine dinucleotide  (cytosol)

25. 7-methyl-octanoyl-ACPmalonyl-[acyl-carrier-protein] C-acyltransferase (decarboxylating), EC 2.3.1.41
   7-methyl-octanoyl-ACP + proton + Malonyl-[acyl-carrier protein] -> 9-methyl-3-oxo-decanoyl-ACP + acyl carrier protein + Carbon dioxide  (cytosol)
   Genes: (Eggerthella_lenta_A2.CDS.1884_CDS or Eggerthella_lenta_A2.CDS.1884) and (Eggerthella_lenta_A2.CDS.2886 or Eggerthella_lenta_A2.CDS.2886_CDS)

26. 9-methyl-3-oxo-decanoyl-ACPNADP+ oxidoreductase, EC 1.1.1.100
   9-methyl-3-oxo-decanoyl-ACP + proton + Nicotinamide adenine dinucleotide phosphate - reduced <-> 9-methyl-3-hydroxy-decanoyl-ACP + Nicotinamide adenine dinucleotide phosphate  (cytosol)
   Genes: Eggerthella_lenta_A2.CDS.2705 or Eggerthella_lenta_A2.CDS.2705_CDS or Eggerthella_lenta_A2.CDS.819 or Eggerthella_lenta_A2.CDS.1885 or Eggerthella_lenta_A2.CDS.819_CDS or Eggerthella_lenta_A2.CDS.1885_CDS

27. 9-methyl-3-hydroxy-decanoyl-ACP hydro-lyase, EC 4.2.1.59
   9-methyl-3-hydroxy-decanoyl-ACP -> 9-methyl-trans-dec-2-enoyl-ACP + Water  (cytosol)

28. 9-methyl-trans-dec-2-enoyl-ACPNAD+ oxidoreductase (A-specific), EC 1.3.1.9
   9-methyl-trans-dec-2-enoyl-ACP + proton + Nicotinamide adenine dinucleotide - reduced -> 9-methyl-decanoyl-ACP + Nicotinamide adenine dinucleotide  (cytosol)

29. 9-methyl-decanoyl-ACPmalonyl-[acyl-carrier-protein] C-acyltransferase (decarboxylating), EC 2.3.1.41
   9-methyl-decanoyl-ACP + proton + Malonyl-[acyl-carrier protein] -> 11-methyl-3-oxo-dodecanoyl-ACP + acyl carrier protein + Carbon dioxide  (cytosol)
   Genes: (Eggerthella_lenta_A2.CDS.1884 or Eggerthella_lenta_A2.CDS.1884_CDS) and (Eggerthella_lenta_A2.CDS.2886 or Eggerthella_lenta_A2.CDS.2886_CDS)

30. 11-methyl-3-oxo-dodecanoyl-ACPNADP+ oxidoreductase, EC 1.1.1.100
   11-methyl-3-oxo-dodecanoyl-ACP + proton + Nicotinamide adenine dinucleotide phosphate - reduced <-> 11-methyl-3-hydroxy-dodecanoyl-ACP + Nicotinamide adenine dinucleotide phosphate  (cytosol)
   Genes: Eggerthella_lenta_A2.CDS.2705_CDS or Eggerthella_lenta_A2.CDS.819 or Eggerthella_lenta_A2.CDS.1885 or Eggerthella_lenta_A2.CDS.2705 or Eggerthella_lenta_A2.CDS.819_CDS or Eggerthella_lenta_A2.CDS.1885_CDS

31. 11-methyl-3-hydroxy-dodecanoyl-ACP hydro-lyase, EC 4.2.1.59
   11-methyl-3-hydroxy-dodecanoyl-ACP -> 11-methyl-trans-dodec-2-enoyl-ACP + Water  (cytosol)

32. 11-methyl-trans-dodec-2-enoyl-ACPNAD+ oxidoreductase (A-specific), EC 1.3.1.9
   11-methyl-trans-dodec-2-enoyl-ACP + proton + Nicotinamide adenine dinucleotide - reduced -> 11-methyl-dodecanoyl-ACP + Nicotinamide adenine dinucleotide  (cytosol)

33. 11-methyl-dodecanoyl-ACPmalonyl-[acyl-carrier-protein] C-acyltransferase (decarboxylating), EC 2.3.1.41
   11-methyl-dodecanoyl-ACP + proton + Malonyl-[acyl-carrier protein] -> 13-methyl-3-oxo-tetra-decanoyl-ACP + acyl carrier protein + Carbon dioxide  (cytosol)
   Genes: (Eggerthella_lenta_A2.CDS.1884_CDS or Eggerthella_lenta_A2.CDS.1884) and (Eggerthella_lenta_A2.CDS.2886 or Eggerthella_lenta_A2.CDS.2886_CDS)

34. 13-methyl-3-oxo-tetra-decanoyl-ACPNADP+ oxidoreductase, EC 1.1.1.100
   13-methyl-3-oxo-tetra-decanoyl-ACP + proton + Nicotinamide adenine dinucleotide phosphate - reduced <-> 13-methyl-3-hydroxy-tetra-decanoyl-ACP + Nicotinamide adenine dinucleotide phosphate  (cytosol)
   Genes: Eggerthella_lenta_A2.CDS.819_CDS or Eggerthella_lenta_A2.CDS.1885_CDS or Eggerthella_lenta_A2.CDS.2705_CDS or Eggerthella_lenta_A2.CDS.1885 or Eggerthella_lenta_A2.CDS.819 or Eggerthella_lenta_A2.CDS.2705

35. 13-methyl-3-hydroxy-tetra-decanoyl-ACP hydro-lyase, EC 4.2.1.59
   13-methyl-3-hydroxy-tetra-decanoyl-ACP -> 13-methyl-trans-tetra-dec-2-enoyl-ACP + Water  (cytosol)

36. 13-methyl-trans-tetra-dec-2-enoyl-ACPNAD+ oxidoreductase (A-specific), EC 1.3.1.9
   13-methyl-trans-tetra-dec-2-enoyl-ACP + proton + Nicotinamide adenine dinucleotide - reduced -> 13-methyl-tetra-decanoyl-ACP + Nicotinamide adenine dinucleotide  (cytosol)

37. 13-methyl-tetra-decanoyl-ACPmalonyl-[acyl-carrier-protein] C-acyltransferase (decarboxylating), EC 2.3.1.41
   13-methyl-tetra-decanoyl-ACP + proton + Malonyl-[acyl-carrier protein] -> 15-methyl-3-oxo-hexa-decanoyl-ACP + acyl carrier protein + Carbon dioxide  (cytosol)
   Genes: (Eggerthella_lenta_A2.CDS.1884 or Eggerthella_lenta_A2.CDS.1884_CDS) and (Eggerthella_lenta_A2.CDS.2886 or Eggerthella_lenta_A2.CDS.2886_CDS)

38. 15-methyl-3-oxo-hexa-decanoyl-ACPNADP+ oxidoreductase, EC 1.1.1.100
   15-methyl-3-oxo-hexa-decanoyl-ACP + proton + Nicotinamide adenine dinucleotide phosphate - reduced <-> 15-methyl-3-hydroxy-hexa-decanoyl-ACP + Nicotinamide adenine dinucleotide phosphate  (cytosol)
   Genes: Eggerthella_lenta_A2.CDS.1885_CDS or Eggerthella_lenta_A2.CDS.819_CDS or Eggerthella_lenta_A2.CDS.2705 or Eggerthella_lenta_A2.CDS.1885 or Eggerthella_lenta_A2.CDS.2705_CDS or Eggerthella_lenta_A2.CDS.819

39. 15-methyl-3-hydroxy-hexa-decanoyl-ACP hydro-lyase, EC 4.2.1.59
   15-methyl-3-hydroxy-hexa-decanoyl-ACP -> 15-methyl-trans-hexa-dec-2-enoyl-ACP + Water  (cytosol)

40. 15-methyl-trans-hexa-dec-2-enoyl-ACPNAD+ oxidoreductase (A-specific), EC 1.3.1.9
   15-methyl-trans-hexa-dec-2-enoyl-ACP + proton + Nicotinamide adenine dinucleotide - reduced -> 15-methyl-hexa-decanoyl-ACP + Nicotinamide adenine dinucleotide  (cytosol)

41. 4-methyl-3-oxo-hexanoyl-ACPmalonyl-[acyl-carrier-protein] C-acyltransferase (decarboxylating), EC 2.3.1.41
   2-methylbutanoyl-ACP,2-methylbutyryl-ACP + proton + Malonyl-[acyl-carrier protein] -> 4-methyl-3-oxo-hexanoyl-ACP + acyl carrier protein + Carbon dioxide  (cytosol)
   Genes: (Eggerthella_lenta_A2.CDS.1884 or Eggerthella_lenta_A2.CDS.1884_CDS) and (Eggerthella_lenta_A2.CDS.2886_CDS or Eggerthella_lenta_A2.CDS.2886)

42. 4-methyl-3-oxo-hexanoyl-ACPNADP+ oxidoreductase, EC 1.1.1.100
   4-methyl-3-oxo-hexanoyl-ACP + proton + Nicotinamide adenine dinucleotide phosphate - reduced <-> 4-methyl-3-hydroxy-hexanoyl-ACP + Nicotinamide adenine dinucleotide phosphate  (cytosol)
   Genes: Eggerthella_lenta_A2.CDS.2705_CDS or Eggerthella_lenta_A2.CDS.819 or Eggerthella_lenta_A2.CDS.1885 or Eggerthella_lenta_A2.CDS.2705 or Eggerthella_lenta_A2.CDS.1885_CDS or Eggerthella_lenta_A2.CDS.819_CDS

43. 4-methyl-3-hydroxy-hexanoyl-ACP hydro-lyase, EC 4.2.1.59
   4-methyl-3-hydroxy-hexanoyl-ACP -> 4-methyl-trans-hex-2-enoyl-ACP + Water  (cytosol)

44. 4-methyl-trans-hex-2-enoyl-ACPNAD+ oxidoreductase (A-specific), EC 1.3.1.9
   4-methyl-trans-hex-2-enoyl-ACP + proton + Nicotinamide adenine dinucleotide - reduced -> 4-methyl-hexanoyl-ACP + Nicotinamide adenine dinucleotide  (cytosol)

45. 4-methyl-hexanoyl-ACPmalonyl-[acyl-carrier-protein] C-acyltransferase (decarboxylating), EC 2.3.1.41
   4-methyl-hexanoyl-ACP + proton + Malonyl-[acyl-carrier protein] -> 6-methyl-3-oxo-octanoyl-ACP + acyl carrier protein + Carbon dioxide  (cytosol)
   Genes: (Eggerthella_lenta_A2.CDS.1884_CDS or Eggerthella_lenta_A2.CDS.1884) and (Eggerthella_lenta_A2.CDS.2886 or Eggerthella_lenta_A2.CDS.2886_CDS)

46. 6-methyl-3-oxo-octanoyl-ACPNADP+ oxidoreductase, EC 1.1.1.100
   6-methyl-3-oxo-octanoyl-ACP + proton + Nicotinamide adenine dinucleotide phosphate - reduced <-> 6-methyl-3-hydroxy-octanoyl-ACP + Nicotinamide adenine dinucleotide phosphate  (cytosol)
   Genes: Eggerthella_lenta_A2.CDS.2705_CDS or Eggerthella_lenta_A2.CDS.819 or Eggerthella_lenta_A2.CDS.1885 or Eggerthella_lenta_A2.CDS.2705 or Eggerthella_lenta_A2.CDS.819_CDS or Eggerthella_lenta_A2.CDS.1885_CDS

47. 6-methyl-3-hydroxy-octanoyl-ACP hydro-lyase, EC 4.2.1.59
   6-methyl-3-hydroxy-octanoyl-ACP -> 6-methyl-trans-oct-2-enoyl-ACP + Water  (cytosol)

48. 6-methyl-trans-oct-2-enoyl-ACPNAD+ oxidoreductase (A-specific), EC 1.3.1.9
   6-methyl-trans-oct-2-enoyl-ACP + proton + Nicotinamide adenine dinucleotide - reduced -> 6-methyl-octanoyl-ACP + Nicotinamide adenine dinucleotide  (cytosol)

49. 6-methyl-octanoyl-ACPmalonyl-[acyl-carrier-protein] C-acyltransferase (decarboxylating), EC 2.3.1.41
   6-methyl-octanoyl-ACP + proton + Malonyl-[acyl-carrier protein] -> 8-methyl-3-oxo-decanoyl-ACP + acyl carrier protein + Carbon dioxide  (cytosol)
   Genes: (Eggerthella_lenta_A2.CDS.2886_CDS or Eggerthella_lenta_A2.CDS.2886) and (Eggerthella_lenta_A2.CDS.1884 or Eggerthella_lenta_A2.CDS.1884_CDS)

50. 8-methyl-3-oxo-decanoyl-ACPNADP+ oxidoreductase, EC 1.1.1.100
   8-methyl-3-oxo-decanoyl-ACP + proton + Nicotinamide adenine dinucleotide phosphate - reduced <-> 8-methyl-3-hydroxy-decanoyl-ACP + Nicotinamide adenine dinucleotide phosphate  (cytosol)
   Genes: Eggerthella_lenta_A2.CDS.1885 or Eggerthella_lenta_A2.CDS.2705_CDS or Eggerthella_lenta_A2.CDS.819 or Eggerthella_lenta_A2.CDS.2705 or Eggerthella_lenta_A2.CDS.819_CDS or Eggerthella_lenta_A2.CDS.1885_CDS

51. 8-methyl-3-hydroxy-decanoyl-ACP hydro-lyase, EC 4.2.1.59
   8-methyl-3-hydroxy-decanoyl-ACP -> 8-methyl-trans-dec-2-enoyl-ACP + Water  (cytosol)

52. 8-methyl-trans-dec-2-enoyl-ACPNAD+ oxidoreductase (A-specific), EC 1.3.1.9
   8-methyl-trans-dec-2-enoyl-ACP + proton + Nicotinamide adenine dinucleotide - reduced -> 8-methyl-decanoyl-ACP + Nicotinamide adenine dinucleotide  (cytosol)

53. 8-methyl-decanoyl-ACPmalonyl-[acyl-carrier-protein] C-acyltransferase (decarboxylating), EC 2.3.1.41
   8-methyl-decanoyl-ACP + proton + Malonyl-[acyl-carrier protein] -> 10-methyl-3-oxo-dodecanoyl-ACP + acyl carrier protein + Carbon dioxide  (cytosol)
   Genes: (Eggerthella_lenta_A2.CDS.2886 or Eggerthella_lenta_A2.CDS.2886_CDS) and (Eggerthella_lenta_A2.CDS.1884_CDS or Eggerthella_lenta_A2.CDS.1884)

54. 10-methyl-3-oxo-dodecanoyl-ACPNADP+ oxidoreductase, EC 1.1.1.100
   10-methyl-3-oxo-dodecanoyl-ACP + proton + Nicotinamide adenine dinucleotide phosphate - reduced <-> 10-methyl-3-hydroxy-dodecanoyl-ACP + Nicotinamide adenine dinucleotide phosphate  (cytosol)
   Genes: Eggerthella_lenta_A2.CDS.2705 or Eggerthella_lenta_A2.CDS.2705_CDS or Eggerthella_lenta_A2.CDS.819 or Eggerthella_lenta_A2.CDS.1885 or Eggerthella_lenta_A2.CDS.819_CDS or Eggerthella_lenta_A2.CDS.1885_CDS

55. 10-methyl-3-hydroxy-dodecanoyl-ACP hydro-lyase, EC 4.2.1.59
   10-methyl-3-hydroxy-dodecanoyl-ACP -> 10-methyl-trans-dodec-2-enoyl-ACP + Water  (cytosol)

56. 10-methyl-trans-dodec-2-enoyl-ACPNAD+ oxidoreductase (A-specific), EC 1.3.1.9
   10-methyl-trans-dodec-2-enoyl-ACP + proton + Nicotinamide adenine dinucleotide - reduced -> 10-methyl-dodecanoyl-ACP + Nicotinamide adenine dinucleotide  (cytosol)

57. 10-methyl-dodecanoyl-ACPmalonyl-[acyl-carrier-protein] C-acyltransferase (decarboxylating), EC 2.3.1.41
   10-methyl-dodecanoyl-ACP + proton + Malonyl-[acyl-carrier protein] -> 12-methyl-3-oxo-tetra-decanoyl-ACP + acyl carrier protein + Carbon dioxide  (cytosol)
   Genes: (Eggerthella_lenta_A2.CDS.2886_CDS or Eggerthella_lenta_A2.CDS.2886) and (Eggerthella_lenta_A2.CDS.1884_CDS or Eggerthella_lenta_A2.CDS.1884)

58. 12-methyl-3-oxo-tetra-decanoyl-ACPNADP+ oxidoreductase, EC 1.1.1.100
   12-methyl-3-oxo-tetra-decanoyl-ACP + proton + Nicotinamide adenine dinucleotide phosphate - reduced <-> 12-methyl-3-hydroxy-tetra-decanoyl-ACP + Nicotinamide adenine dinucleotide phosphate  (cytosol)
   Genes: Eggerthella_lenta_A2.CDS.819_CDS or Eggerthella_lenta_A2.CDS.1885_CDS or Eggerthella_lenta_A2.CDS.2705 or Eggerthella_lenta_A2.CDS.2705_CDS or Eggerthella_lenta_A2.CDS.819 or Eggerthella_lenta_A2.CDS.1885

59. 12-methyl-3-hydroxy-tetra-decanoyl-ACP hydro-lyase, EC 4.2.1.59
   12-methyl-3-hydroxy-tetra-decanoyl-ACP -> 12-methyl-trans-tetra-dec-2-enoyl-ACP + Water  (cytosol)

60. 12-methyl-trans-tetra-dec-2-enoyl-ACPNAD+ oxidoreductase (A-specific), EC 1.3.1.9
   12-methyl-trans-tetra-dec-2-enoyl-ACP + proton + Nicotinamide adenine dinucleotide - reduced -> 12-methyl-tetra-decanoyl-ACP + Nicotinamide adenine dinucleotide  (cytosol)

61. 12-methyl-tetra-decanoyl-ACPmalonyl-[acyl-carrier-protein] C-acyltransferase (decarboxylating), EC 2.3.1.41
   12-methyl-tetra-decanoyl-ACP + proton + Malonyl-[acyl-carrier protein] -> 14-methyl-3-oxo-hexa-decanoyl-ACP + acyl carrier protein + Carbon dioxide  (cytosol)
   Genes: (Eggerthella_lenta_A2.CDS.2886_CDS or Eggerthella_lenta_A2.CDS.2886) and (Eggerthella_lenta_A2.CDS.1884_CDS or Eggerthella_lenta_A2.CDS.1884)

62. 14-methyl-3-oxo-hexa-decanoyl-ACPNADP+ oxidoreductase, EC 1.1.1.100
   14-methyl-3-oxo-hexa-decanoyl-ACP + proton + Nicotinamide adenine dinucleotide phosphate - reduced <-> 14-methyl-3-hydroxy-hexa-decanoyl-ACP + Nicotinamide adenine dinucleotide phosphate  (cytosol)
   Genes: Eggerthella_lenta_A2.CDS.1885_CDS or Eggerthella_lenta_A2.CDS.819_CDS or Eggerthella_lenta_A2.CDS.1885 or Eggerthella_lenta_A2.CDS.2705_CDS or Eggerthella_lenta_A2.CDS.819 or Eggerthella_lenta_A2.CDS.2705

63. 14-methyl-3-hydroxy-hexa-decanoyl-ACP hydro-lyase, EC 4.2.1.59
   14-methyl-3-hydroxy-hexa-decanoyl-ACP -> 14-methyl-trans-hexa-dec-2-enoyl-ACP + Water  (cytosol)

64. 14-methyl-trans-hexa-dec-2-enoyl-ACPNAD+ oxidoreductase (A-specific), EC 1.3.1.9
   14-methyl-trans-hexa-dec-2-enoyl-ACP + proton + Nicotinamide adenine dinucleotide - reduced -> 14-methyl-hexa-decanoyl-ACP + Nicotinamide adenine dinucleotide  (cytosol)

65. 4-methyl-pentanoyl-ACPmalonyl-[acyl-carrier-protein] C-acyltransferase (decarboxylating), EC 2.3.1.41
   4-methyl-pentanoyl-ACP + proton + Malonyl-[acyl-carrier protein] -> 6-methyl-3-oxo-heptanoyl-ACP + acyl carrier protein + Carbon dioxide  (cytosol)
   Genes: (Eggerthella_lenta_A2.CDS.2886_CDS or Eggerthella_lenta_A2.CDS.2886) and (Eggerthella_lenta_A2.CDS.1884 or Eggerthella_lenta_A2.CDS.1884_CDS)

66. 6-methyl-3-oxo-heptanoyl-ACPNADP+ oxidoreductase, EC 1.1.1.100
   6-methyl-3-oxo-heptanoyl-ACP + proton + Nicotinamide adenine dinucleotide phosphate - reduced <-> 6-methyl-3-hydroxy-heptanoyl-ACP + Nicotinamide adenine dinucleotide phosphate  (cytosol)
   Genes: Eggerthella_lenta_A2.CDS.819_CDS or Eggerthella_lenta_A2.CDS.1885_CDS or Eggerthella_lenta_A2.CDS.2705_CDS or Eggerthella_lenta_A2.CDS.1885 or Eggerthella_lenta_A2.CDS.819 or Eggerthella_lenta_A2.CDS.2705

67. 3-oxoacyl-[acyl-carrier-protein] synthase (n-C6:0), EC 2.3.1.41
   Butyryl-ACP (n-C4:0ACP) + proton + Malonyl-[acyl-carrier protein] -> 3-Oxohexanoyl-[acyl-carrier protein] + acyl carrier protein + Carbon dioxide  (cytosol)
   Genes: ((Eggerthella_lenta_A2.CDS.1884 or Eggerthella_lenta_A2.CDS.1884_CDS) and (Eggerthella_lenta_A2.CDS.2886_CDS or Eggerthella_lenta_A2.CDS.2886)) or (Eggerthella_lenta_A2.CDS.474 or Eggerthella_lenta_A2.CDS.474_CDS)

68. 3-oxoacyl-[acyl-carrier-protein] reductase (n-C6:0), EC 1.1.1.100
   3-Oxohexanoyl-[acyl-carrier protein] + proton + Nicotinamide adenine dinucleotide phosphate - reduced <-> (R)-3-Hydroxyhexanoyl-[acyl-carrier protein] + Nicotinamide adenine dinucleotide phosphate  (cytosol)
   Genes: Eggerthella_lenta_A2.CDS.819_CDS or Eggerthella_lenta_A2.CDS.1885_CDS or Eggerthella_lenta_A2.CDS.2705_CDS or Eggerthella_lenta_A2.CDS.1885 or Eggerthella_lenta_A2.CDS.819 or Eggerthella_lenta_A2.CDS.2705

69. 6-methyl-heptanoyl-ACPmalonyl-[acyl-carrier-protein] C-acyltransferase (decarboxylating), EC 2.3.1.41
   6-methyl-heptanoyl-ACP + proton + Malonyl-[acyl-carrier protein] -> 8-methyl-3-oxo-nonanoyl-ACP + acyl carrier protein + Carbon dioxide  (cytosol)
   Genes: (Eggerthella_lenta_A2.CDS.1884 or Eggerthella_lenta_A2.CDS.1884_CDS) and (Eggerthella_lenta_A2.CDS.2886_CDS or Eggerthella_lenta_A2.CDS.2886)

70. 8-methyl-3-oxo-nonanoyl-ACPNADP+ oxidoreductase, EC 1.1.1.100
   8-methyl-3-oxo-nonanoyl-ACP + proton + Nicotinamide adenine dinucleotide phosphate - reduced <-> 8-methyl-3-hydroxy-nonanoyl-ACP + Nicotinamide adenine dinucleotide phosphate  (cytosol)
   Genes: Eggerthella_lenta_A2.CDS.819 or Eggerthella_lenta_A2.CDS.2705_CDS or Eggerthella_lenta_A2.CDS.1885 or Eggerthella_lenta_A2.CDS.2705 or Eggerthella_lenta_A2.CDS.819_CDS or Eggerthella_lenta_A2.CDS.1885_CDS

71. 3-oxoacyl-[acyl-carrier-protein] synthase (n-C8:0), EC 2.3.1.41
   proton + Hexanoyl-ACP (n-C6:0ACP) + Malonyl-[acyl-carrier protein] -> 3-Oxooctanoyl-[acyl-carrier protein] + acyl carrier protein + Carbon dioxide  (cytosol)
   Genes: ((Eggerthella_lenta_A2.CDS.1884 or Eggerthella_lenta_A2.CDS.1884_CDS) and (Eggerthella_lenta_A2.CDS.2886 or Eggerthella_lenta_A2.CDS.2886_CDS)) or (Eggerthella_lenta_A2.CDS.474 or Eggerthella_lenta_A2.CDS.474_CDS)

72. 3-oxoacyl-[acyl-carrier-protein] reductase (n-C8:0), EC 1.1.1.100
   3-Oxooctanoyl-[acyl-carrier protein] + proton + Nicotinamide adenine dinucleotide phosphate - reduced <-> (R)-3-Hydroxyoctanoyl-[acyl-carrier protein] + Nicotinamide adenine dinucleotide phosphate  (cytosol)
   Genes: Eggerthella_lenta_A2.CDS.1885_CDS or Eggerthella_lenta_A2.CDS.819_CDS or Eggerthella_lenta_A2.CDS.2705_CDS or Eggerthella_lenta_A2.CDS.1885 or Eggerthella_lenta_A2.CDS.819 or Eggerthella_lenta_A2.CDS.2705

73. 8-methyl-nonanoyl-ACPmalonyl-[acyl-carrier-protein] C-acyltransferase (decarboxylating), EC 2.3.1.41
   8-methyl-nonanoyl-ACP + proton + Malonyl-[acyl-carrier protein] -> 10-methyl-3-oxo-undecanoyl-ACP + acyl carrier protein + Carbon dioxide  (cytosol)
   Genes: (Eggerthella_lenta_A2.CDS.1884 or Eggerthella_lenta_A2.CDS.1884_CDS) and (Eggerthella_lenta_A2.CDS.2886_CDS or Eggerthella_lenta_A2.CDS.2886)

74. 10-methyl-3-oxo-undecanoyl-ACPNADP+ oxidoreductase, EC 1.1.1.100
   10-methyl-3-oxo-undecanoyl-ACP + proton + Nicotinamide adenine dinucleotide phosphate - reduced <-> 10-methyl-3-hydroxy-undecanoyl-ACP + Nicotinamide adenine dinucleotide phosphate  (cytosol)
   Genes: Eggerthella_lenta_A2.CDS.2705 or Eggerthella_lenta_A2.CDS.819 or Eggerthella_lenta_A2.CDS.2705_CDS or Eggerthella_lenta_A2.CDS.1885 or Eggerthella_lenta_A2.CDS.819_CDS or Eggerthella_lenta_A2.CDS.1885_CDS

75. 3-hydroxyacyl-CoA dehydratase (3-hydroxybutanoyl-CoA), EC 4.2.1.17
   (S)-3-hydroxybutanoyl-CoA(4-) <-> crotonoyl-CoA(4-) + Water  (cytosol)
   Genes: Eggerthella_lenta_A2.CDS.1711_CDS or Eggerthella_lenta_A2.CDS.1738_CDS or Eggerthella_lenta_A2.CDS.1711 or Eggerthella_lenta_A2.CDS.2877 or Eggerthella_lenta_A2.CDS.1738 or Eggerthella_lenta_A2.CDS.2877_CDS

76. 3-hydroxyacyl-CoA ((R)-3-hydroxybutanoyl-CoA), EC 4.2.1.55
   (R)-3-hydroxybutanoyl-CoA(4-) <-> crotonoyl-CoA(4-) + Water  (cytosol)
   Genes: Eggerthella_lenta_A2.CDS.41 or Eggerthella_lenta_A2.CDS.41_CDS

77. 3-hydroxyacyl-CoA dehydratase (3-hydroxyisobutyryl-CoA), EC 4.2.1.17
   2-Methylprop-2-enoyl-CoA + Water -> (S)-3-Hydroxyisobutyryl-CoA  (cytosol)
   Genes: Eggerthella_lenta_A2.CDS.2877 or Eggerthella_lenta_A2.CDS.1738 or Eggerthella_lenta_A2.CDS.2877_CDS or Eggerthella_lenta_A2.CDS.1711_CDS or Eggerthella_lenta_A2.CDS.1738_CDS or Eggerthella_lenta_A2.CDS.1711

78. 3-hydroxyacyl-CoA dehydratase (3-hydroxyoctanoyl-CoA), EC 4.2.1.17
   (S)-3-Hydroxyoctanoyl-CoA <-> Water + trans-Oct-2-enoyl-CoA  (cytosol)
   Genes: Eggerthella_lenta_A2.CDS.2877 or Eggerthella_lenta_A2.CDS.1738 or Eggerthella_lenta_A2.CDS.2877_CDS or Eggerthella_lenta_A2.CDS.1711 or Eggerthella_lenta_A2.CDS.1738_CDS or Eggerthella_lenta_A2.CDS.1711_CDS

79. 3-hydroxyacyl-CoA dehydratase (3-hydroxydecanoyl-CoA), EC 4.2.1.17
   (S)-3-Hydroxydecanoyl-CoA <-> trans-Dec-2-enoyl-CoA + Water  (cytosol)
   Genes: Eggerthella_lenta_A2.CDS.2877_CDS or Eggerthella_lenta_A2.CDS.1738 or Eggerthella_lenta_A2.CDS.2877 or Eggerthella_lenta_A2.CDS.1738_CDS or Eggerthella_lenta_A2.CDS.1711 or Eggerthella_lenta_A2.CDS.1711_CDS

80. 3-hydroxyacyl-CoA dehydratase (3-hydroxydodecanoyl-CoA), EC 4.2.1.17
   (S)-3-Hydroxydodecanoyl-CoA <-> trans-Dodec-2-enoyl-CoA + Water  (cytosol)
   Genes: Eggerthella_lenta_A2.CDS.1711_CDS or Eggerthella_lenta_A2.CDS.1738_CDS or Eggerthella_lenta_A2.CDS.1711 or Eggerthella_lenta_A2.CDS.2877 or Eggerthella_lenta_A2.CDS.1738 or Eggerthella_lenta_A2.CDS.2877_CDS

81. 3-hydroxyacyl-CoA dehydratase (3-hydroxytetradecanoyl-CoA), EC 4.2.1.17
   (S)-3-Hydroxytetradecanoyl-CoA <-> Water + trans-Tetradec-2-enoyl-CoA  (cytosol)
   Genes: Eggerthella_lenta_A2.CDS.1711_CDS or Eggerthella_lenta_A2.CDS.1738_CDS or Eggerthella_lenta_A2.CDS.1711 or Eggerthella_lenta_A2.CDS.2877_CDS or Eggerthella_lenta_A2.CDS.1738 or Eggerthella_lenta_A2.CDS.2877

82. 3-hydroxyacyl-CoA dehydratase (3-hydroxyhexadecanoyl-CoA), EC 4.2.1.17
   (S)-3-Hydroxyhexadecanoyl-CoA <-> Water + trans-Hexadec-2-enoyl-CoA  (cytosol)
   Genes: Eggerthella_lenta_A2.CDS.2877 or Eggerthella_lenta_A2.CDS.2877_CDS or Eggerthella_lenta_A2.CDS.1738 or Eggerthella_lenta_A2.CDS.1738_CDS or Eggerthella_lenta_A2.CDS.1711_CDS or Eggerthella_lenta_A2.CDS.1711

83. 2-Methylprop-2-enoyl-CoA (2-Methylbut-2-enoyl-CoA), EC 4.2.1.17
   2-methylcrotonoyl-CoA(4-) + Water <-> (2S,3S)-3-hydroxy-2-methylbutanoyl-CoA(4-)  (cytosol)
   Genes: Eggerthella_lenta_A2.CDS.2877 or Eggerthella_lenta_A2.CDS.2877_CDS or Eggerthella_lenta_A2.CDS.1738 or Eggerthella_lenta_A2.CDS.1738_CDS or Eggerthella_lenta_A2.CDS.1711 or Eggerthella_lenta_A2.CDS.1711_CDS

84. Fatty-Acid- Coenzyme A Ligase (Tetradecanoate), EC 6.2.1.3
   ATP + Coenzyme A + tetradecanoate (n-C14:0) -> AMP + Diphosphate + Tetradecanoyl-CoA (n-C14:0CoA)  (cytosol)
   Genes: Eggerthella_lenta_A2.CDS.1704_CDS or Eggerthella_lenta_A2.CDS.40 or Eggerthella_lenta_A2.CDS.1739 or Eggerthella_lenta_A2.CDS.2876 or Eggerthella_lenta_A2.CDS.1704 or Eggerthella_lenta_A2.CDS.40_CDS or Eggerthella_lenta_A2.CDS.2876_CDS or Eggerthella_lenta_A2.CDS.1739_CDS

85. C160 Fatty Acid Activation, EC 6.2.1.3
   ATP + Coenzyme A + Hexadecanoate (n-C16:0) -> AMP + Palmitoyl-CoA (n-C16:0CoA) + Diphosphate  (cytosol)
   Genes: Eggerthella_lenta_A2.CDS.1704 or Eggerthella_lenta_A2.CDS.2876_CDS or Eggerthella_lenta_A2.CDS.40_CDS or Eggerthella_lenta_A2.CDS.1739_CDS or Eggerthella_lenta_A2.CDS.1739 or Eggerthella_lenta_A2.CDS.40 or Eggerthella_lenta_A2.CDS.1704_CDS or Eggerthella_lenta_A2.CDS.2876

86. Fatty-Acid- Coenzyme A Ligase (Hexadecenoate)
   ATP + Coenzyme A + Hexadecenoate (n-C16:1) <-> AMP + Hexadecenoyl-CoA (n-C16:1CoA) + Diphosphate  (cytosol)
   Genes: Eggerthella_lenta_A2.CDS.2876_CDS or Eggerthella_lenta_A2.CDS.1739_CDS or Eggerthella_lenta_A2.CDS.40_CDS or Eggerthella_lenta_A2.CDS.1704 or Eggerthella_lenta_A2.CDS.2876 or Eggerthella_lenta_A2.CDS.1739 or Eggerthella_lenta_A2.CDS.1704_CDS or Eggerthella_lenta_A2.CDS.40

87. C180 Fatty Acid Activation, EC 6.2.1.3
   ATP + Coenzyme A + octadecanoate (n-C18:0) -> AMP + Diphosphate + Stearoyl-CoA (n-C18:0CoA)  (cytosol)
   Genes: Eggerthella_lenta_A2.CDS.1739 or Eggerthella_lenta_A2.CDS.1704_CDS or Eggerthella_lenta_A2.CDS.40 or Eggerthella_lenta_A2.CDS.2876 or Eggerthella_lenta_A2.CDS.1704 or Eggerthella_lenta_A2.CDS.2876_CDS or Eggerthella_lenta_A2.CDS.40_CDS or Eggerthella_lenta_A2.CDS.1739_CDS

88. C181 Fatty Acid Activation, EC 6.2.1.3
   ATP + Coenzyme A + octadecenoate (n-C18:1) -> AMP + Octadecenoyl-CoA (n-C18:1CoA) + Diphosphate  (cytosol)
   Genes: Eggerthella_lenta_A2.CDS.2876 or Eggerthella_lenta_A2.CDS.1739 or Eggerthella_lenta_A2.CDS.40 or Eggerthella_lenta_A2.CDS.1704_CDS or Eggerthella_lenta_A2.CDS.2876_CDS or Eggerthella_lenta_A2.CDS.40_CDS or Eggerthella_lenta_A2.CDS.1739_CDS or Eggerthella_lenta_A2.CDS.1704

89. fatty-acid--CoA ligase (ANTEISO15), EC 6.2.1.3
   ATP + Coenzyme A + Fatty acid (Anteiso-C15:0) <-> fa4coa,Anteiso-C15:0 CoA Anteisopentadecanoyl-CoA + AMP + Diphosphate  (cytosol)
   Genes: Eggerthella_lenta_A2.CDS.40_CDS or Eggerthella_lenta_A2.CDS.2876_CDS or Eggerthella_lenta_A2.CDS.1739_CDS or Eggerthella_lenta_A2.CDS.1704 or Eggerthella_lenta_A2.CDS.2876 or Eggerthella_lenta_A2.CDS.1739 or Eggerthella_lenta_A2.CDS.1704_CDS or Eggerthella_lenta_A2.CDS.40

90. fatty-acid--CoA ligase (ANTEISO17), EC 6.2.1.3
   ATP + Coenzyme A + Fatty acid (Anteiso-C17:0) <-> fa12coa,Anteiso-C17:0 CoA Anteisoheptadecanoyl-CoA + AMP + Diphosphate  (cytosol)
   Genes: Eggerthella_lenta_A2.CDS.2876 or Eggerthella_lenta_A2.CDS.1739 or Eggerthella_lenta_A2.CDS.1704_CDS or Eggerthella_lenta_A2.CDS.40 or Eggerthella_lenta_A2.CDS.40_CDS or Eggerthella_lenta_A2.CDS.2876_CDS or Eggerthella_lenta_A2.CDS.1739_CDS or Eggerthella_lenta_A2.CDS.1704

91. fatty-acid--CoA ligase (ISO14), EC 6.2.1.3
   ATP + Coenzyme A + Fatty acid (Iso-C14:0) <-> AMP + fa1coa,Iso-C14:0 CoA Isotetradecanoyl-CoA + Diphosphate  (cytosol)
   Genes: Eggerthella_lenta_A2.CDS.1739_CDS or Eggerthella_lenta_A2.CDS.2876_CDS or Eggerthella_lenta_A2.CDS.40_CDS or Eggerthella_lenta_A2.CDS.1704 or Eggerthella_lenta_A2.CDS.2876 or Eggerthella_lenta_A2.CDS.1704_CDS or Eggerthella_lenta_A2.CDS.40 or Eggerthella_lenta_A2.CDS.1739

92. fatty-acid--CoA ligase (ISO15), EC 6.2.1.3
   ATP + Coenzyme A + Fatty acid (Iso-C15:0) <-> AMP + fa3coa,Iso-C15:0 CoA Isopentadecanoyl-CoA + Diphosphate  (cytosol)
   Genes: Eggerthella_lenta_A2.CDS.1739 or Eggerthella_lenta_A2.CDS.1704_CDS or Eggerthella_lenta_A2.CDS.40 or Eggerthella_lenta_A2.CDS.2876 or Eggerthella_lenta_A2.CDS.1704 or Eggerthella_lenta_A2.CDS.2876_CDS or Eggerthella_lenta_A2.CDS.1739_CDS or Eggerthella_lenta_A2.CDS.40_CDS

93. fatty-acid--CoA ligase (ISO16), EC 6.2.1.3
   ATP + Coenzyme A + Fatty acid (iso-C16:0) <-> AMP + fa6coa,Iso-C16:0 CoA Isohexadecanoyl-CoA + Diphosphate  (cytosol)
   Genes: Eggerthella_lenta_A2.CDS.2876 or Eggerthella_lenta_A2.CDS.1739 or Eggerthella_lenta_A2.CDS.40 or Eggerthella_lenta_A2.CDS.1704_CDS or Eggerthella_lenta_A2.CDS.1739_CDS or Eggerthella_lenta_A2.CDS.2876_CDS or Eggerthella_lenta_A2.CDS.40_CDS or Eggerthella_lenta_A2.CDS.1704

94. fatty-acid--CoA ligase (ISO17), EC 6.2.1.3
   ATP + Coenzyme A + Fatty acid (Iso-C17:0) <-> AMP + fa11coa, Iso-C17:0 CoA Isoheptadecanoyl-CoA + Diphosphate  (cytosol)
   Genes: Eggerthella_lenta_A2.CDS.1704_CDS or Eggerthella_lenta_A2.CDS.40 or Eggerthella_lenta_A2.CDS.1739 or Eggerthella_lenta_A2.CDS.2876 or Eggerthella_lenta_A2.CDS.1704 or Eggerthella_lenta_A2.CDS.40_CDS or Eggerthella_lenta_A2.CDS.2876_CDS or Eggerthella_lenta_A2.CDS.1739_CDS

95. beta-ketoacyl-ACP synthase, EC 2.3.1.41
   Acetyl-ACP + proton + Malonyl-[acyl-carrier protein] -> acyl carrier protein + Acetoacetyl-ACP + Carbon dioxide  (cytosol)
   Genes: ((Eggerthella_lenta_A2.CDS.2886 or Eggerthella_lenta_A2.CDS.2886_CDS) and (Eggerthella_lenta_A2.CDS.1884_CDS or Eggerthella_lenta_A2.CDS.1884)) or (Eggerthella_lenta_A2.CDS.474_CDS or Eggerthella_lenta_A2.CDS.474)

96. 3-oxoacyl-[acyl-carrier-protein] reductase (n-C4:0), EC 1.1.1.100
   Acetoacetyl-ACP + proton + Nicotinamide adenine dinucleotide phosphate - reduced <-> (3R)-3-Hydroxyacyl-[acyl-carrier protein] + Nicotinamide adenine dinucleotide phosphate  (cytosol)
   Genes: Eggerthella_lenta_A2.CDS.819_CDS or Eggerthella_lenta_A2.CDS.1885_CDS or Eggerthella_lenta_A2.CDS.1885 or Eggerthella_lenta_A2.CDS.2705_CDS or Eggerthella_lenta_A2.CDS.819 or Eggerthella_lenta_A2.CDS.2705

Genes: Eggerthella_lenta_A2.CDS.1885_CDS, Eggerthella_lenta_A2.CDS.819_CDS, Eggerthella_lenta_A2.CDS.2705, Eggerthella_lenta_A2.CDS.2705_CDS, Eggerthella_lenta_A2.CDS.819, Eggerthella_lenta_A2.CDS.1885, Eggerthella_lenta_A2.CDS.1884, Eggerthella_lenta_A2.CDS.1884_CDS, Eggerthella_lenta_A2.CDS.2886, Eggerthella_lenta_A2.CDS.2886_CDS, Eggerthella_lenta_A2.CDS.474, Eggerthella_lenta_A2.CDS.474_CDS, Eggerthella_lenta_A2.CDS.1711_CDS, Eggerthella_lenta_A2.CDS.1738_CDS, Eggerthella_lenta_A2.CDS.1711, Eggerthella_lenta_A2.CDS.2877, Eggerthella_lenta_A2.CDS.1738, Eggerthella_lenta_A2.CDS.2877_CDS, Eggerthella_lenta_A2.CDS.41, Eggerthella_lenta_A2.CDS.41_CDS, Eggerthella_lenta_A2.CDS.1704_CDS, Eggerthella_lenta_A2.CDS.40, Eggerthella_lenta_A2.CDS.1739, Eggerthella_lenta_A2.CDS.2876, Eggerthella_lenta_A2.CDS.1704, Eggerthella_lenta_A2.CDS.40_CDS, Eggerthella_lenta_A2.CDS.2876_CDS, Eggerthella_lenta_A2.CDS.1739_CDS